# Citrate cycle (TCA cycle) - Hymenobacter cellulosivorans
KEGG pathway hcf00020
Organism: Hymenobacter cellulosivorans (Prokaryotes > Bacteria > Bacteroidota > Hymenobacter)
Genes are placed on KEGG's reference pathway by orthology. The organism may not use every step.
Only part of this genome's gene assignments is listed here.
Class: Metabolism > Carbohydrate metabolism

The citrate cycle (TCA cycle, Krebs cycle) is an important aerobic pathway for the final steps of the oxidation of carbohydrates and fatty acids. The cycle starts with acetyl-CoA, the activated form of acetate, derived from glycolysis and pyruvate oxidation for carbohydrates and from beta oxidation of fatty acids. The two-carbon acetyl group in acetyl-CoA is transferred to the four-carbon compound of oxaloacetate to form the six-carbon compound of citrate. In a series of reactions two carbons in citrate are oxidized to CO2 and the reaction pathway supplies NADH for use in the oxidative phosphorylation and other metabolic processes. The pathway also supplies important precursor metabolites including 2-oxoglutarate. At the end of the cycle the remaining four-carbon part is transformed back to oxaloacetate. According to the genome sequence data, many organisms seem to lack genes for the full cycle, but contain genes for specific segments.

Citrate cycle, first carbon oxidation, oxaloacetate => 2-oxoglutarate (module M00010, complete in this genome):
Step 1: Oxaloacetate + Acetyl-CoA <=> Citrate. Citrate + CoA <=> Acetyl-CoA + H2O + Oxaloacetate (R00351, EC 2.3.3.1). Catalysed by citrate synthase: MUN80_17440.
Step 2: Citrate <=> Isocitrate. Citrate <=> cis-Aconitate + H2O (R01325, EC 4.2.1.3). Catalysed by aconitate hydratase A / 2-methylisocitrate dehydratase: MUN80_12390. Then: Isocitrate <=> cis-Aconitate + H2O (R01900, EC 4.2.1.3). Catalysed by aconitate hydratase A / 2-methylisocitrate dehydratase: MUN80_12390. Alternatively: Citrate <=> Isocitrate (R01324, EC 4.2.1.3). Catalysed by aconitate hydratase A / 2-methylisocitrate dehydratase: MUN80_12390.
Step 3: Isocitrate => 2-Oxoglutarate. Isocitrate + NADP+ <=> Oxalosuccinate + NADPH + H+ (R01899, EC 1.1.1.42). Catalysed by isocitrate dehydrogenase: icd (MUN80_08775), MUN80_14070. Then: Oxalosuccinate <=> 2-Oxoglutarate + CO2 (R00268, EC 1.1.1.42). Catalysed by isocitrate dehydrogenase: icd, MUN80_14070. Alternatively: Isocitrate + NADP+ <=> 2-Oxoglutarate + CO2 + NADPH + H+ (R00267, EC 1.1.1.42). Catalysed by isocitrate dehydrogenase: icd, MUN80_14070. Alternatively: Isocitrate + NAD+ <=> 2-Oxoglutarate + CO2 + NADH + H+ (R00709, EC 1.1.1.41). Catalysed by isocitrate dehydrogenase (NAD+): MUN80_05500.

Pyruvate oxidation, pyruvate => acetyl-CoA (module M00307, complete in this genome):
Step 1: Pyruvate + Thiamin diphosphate => 2-(alpha-Hydroxyethyl)thiamine diphosphate. Pyruvate + Thiamin diphosphate <=> 2-(alpha-Hydroxyethyl)thiamine diphosphate + CO2 (R00014, EC 1.2.4.1). Catalysed by pyruvate dehydrogenase E1 component subunit alpha: pdhA (MUN80_05205); pyruvate dehydrogenase E1 component subunit beta: MUN80_15490.
Step 2: 2-(alpha-Hydroxyethyl)thiamine diphosphate + Enzyme N6-(lipoyl)lysine <=> [Dihydrolipoyllysine-residue acetyltransferase] S-acetyldihydrolipoyllysine + Thiamin diphosphate (R03270, EC 1.2.4.1). Catalysed by pyruvate dehydrogenase E1 component subunit alpha: pdhA; pyruvate dehydrogenase E1 component subunit beta: MUN80_15490.
Step 3: [Dihydrolipoyllysine-residue acetyltransferase] S-acetyldihydrolipoyllysine <=> Acetyl-CoA + Enzyme N6-(dihydrolipoyl)lysine. Acetyl-CoA + Enzyme N6-(dihydrolipoyl)lysine <=> CoA + [Dihydrolipoyllysine-residue acetyltransferase] S-acetyldihydrolipoyllysine (R02569, EC 2.3.1.12). Catalysed by pyruvate dehydrogenase E2 component (dihydrolipoyllysine-residue acetyltransferase): MUN80_22605.
* Alternative to steps 1-3: Pyruvate => Acetyl-CoA. Pyruvate + CoA + NAD+ <=> Acetyl-CoA + CO2 + NADH + H+ (R00209, EC 1.2.1.104). Catalysed by pyruvate dehydrogenase E1 component subunit alpha: pdhA; pyruvate dehydrogenase E1 component subunit beta: MUN80_15490; dihydrolipoyl dehydrogenase: lpdA (MUN80_02875), lpdA (MUN80_11855); pyruvate dehydrogenase E2 component (dihydrolipoyllysine-residue acetyltransferase): MUN80_22605.
Step 4: Enzyme N6-(dihydrolipoyl)lysine <=> Enzyme N6-(lipoyl)lysine. Enzyme N6-(dihydrolipoyl)lysine + NAD+ <=> Enzyme N6-(lipoyl)lysine + NADH + H+ (R07618, EC 1.8.1.4). Catalysed by dihydrolipoyl dehydrogenase: lpdA.

Citrate cycle (TCA cycle, Krebs cycle) (module M00009, partly present):
Step 1: Acetyl-CoA + Oxaloacetate <=> Citrate. Reaction R00351 (MUN80_17440), as in step 1 of module M00010.
Step 2: Citrate <=> Isocitrate. Reaction R01325 (MUN80_12390), as in step 2 of module M00010. Then: Reaction R01900 (MUN80_12390), as in step 2 of module M00010. Alternatively: Reaction R01324 (MUN80_12390), as in step 2 of module M00010.
Step 3: Isocitrate => 2-Oxoglutarate. Reaction R01899 (icd, MUN80_14070), as in step 3 of module M00010. Then: Reaction R00268 (icd, MUN80_14070), as in step 3 of module M00010. Alternatively: Reaction R00267 (icd, MUN80_14070), as in step 3 of module M00010. Alternatively: Reaction R00709 (MUN80_05500), as in step 3 of module M00010.
Step 4: 2-Oxoglutarate + Enzyme N6-(lipoyl)lysine => [Dihydrolipoyllysine-residue succinyltransferase] S-succinyldihydrolipoyllysine. 2-Oxoglutarate + Thiamin diphosphate <=> 3-Carboxy-1-hydroxypropyl-ThPP + CO2 (R00621, EC 1.2.4.2). Catalysed by 2-oxoglutarate dehydrogenase E1 component: MUN80_02935. Then: 3-Carboxy-1-hydroxypropyl-ThPP + Enzyme N6-(lipoyl)lysine <=> [Dihydrolipoyllysine-residue succinyltransferase] S-succinyldihydrolipoyllysine + Thiamin diphosphate (R03316, EC 1.2.4.2). Catalysed by 2-oxoglutarate dehydrogenase E1 component: MUN80_02935. Alternatively: 2-Oxoglutarate + Enzyme N6-(lipoyl)lysine <=> [Dihydrolipoyllysine-residue succinyltransferase] S-succinyldihydrolipoyllysine + CO2 (R01700, EC 1.2.4.2). Catalysed by 2-oxoglutarate dehydrogenase E1 component: MUN80_02935.
Step 5: [Dihydrolipoyllysine-residue succinyltransferase] S-succinyldihydrolipoyllysine <=> Succinyl-CoA + Enzyme N6-(dihydrolipoyl)lysine. Succinyl-CoA + Enzyme N6-(dihydrolipoyl)lysine <=> CoA + [Dihydrolipoyllysine-residue succinyltransferase] S-succinyldihydrolipoyllysine (R02570, EC 2.3.1.61). Catalysed by 2-oxoglutarate dehydrogenase E2 component (dihydrolipoamide succinyltransferase): odhB (MUN80_02930), MUN80_16715.
Step 6: Enzyme N6-(dihydrolipoyl)lysine <=> Enzyme N6-(lipoyl)lysine. Reaction R07618 (lpdA), as in step 4 of module M00307.
Step 7: Succinyl-CoA <=> Succinate. ATP + Succinate + CoA <=> ADP + Orthophosphate + Succinyl-CoA (R00405, EC 6.2.1.5). Catalysed by succinyl-CoA synthetase alpha subunit: sucD (MUN80_09400); succinyl-CoA synthetase beta subunit: sucC (MUN80_12865).
Step 8: Succinate <=> Fumarate. Quinone + Succinate <=> Hydroquinone + Fumarate (R02164, EC 1.3.5.1). Catalysed by succinate dehydrogenase iron-sulfur subunit: MUN80_12330.
Step 9: Fumarate <=> (S)-Malate. (S)-Malate <=> Fumarate + H2O (R01082, EC 4.2.1.2). Catalysed by fumarate hydratase, class II: fumC (MUN80_04680).
Step 10: (S)-Malate => Oxaloacetate. (S)-Malate + NAD+ <=> Oxaloacetate + NADH + H+ (R00342, EC 1.1.1.37). Catalysed by malate dehydrogenase: mdh (MUN80_10805). Alternatively: (S)-Malate + Quinone <=> Oxaloacetate + Hydroquinone (R00361, EC 1.1.5.4). Catalysed by malate dehydrogenase (quinone): MUN80_14145.

Further reactions:
* Oxaloacetate => Phosphoenolpyruvate. ATP + Oxaloacetate <=> ADP + Phosphoenolpyruvate + CO2 (R00341, EC 4.1.1.49). Catalysed by phosphoenolpyruvate carboxykinase (ATP): pckA (MUN80_19345).
* Pyruvate => Oxaloacetate. ATP + Pyruvate + HCO3- <=> ADP + Orthophosphate + Oxaloacetate (R00344, EC 6.4.1.1). Catalysed by pyruvate carboxylase: MUN80_14750.

Modules complete in this genome:
* Citrate cycle, first carbon oxidation, oxaloacetate => 2-oxoglutarate (M00010)
* Gluconeogenesis, oxaloacetate => fructose-6P (M00003)
* Pyruvate oxidation, pyruvate => acetyl-CoA (M00307)
